Regulon: Cagra.1508s0156 targets
Species: Capsella grandiflora
Database: PlantRegMap
Method: promoter motif matches that lie in conserved elements or pass the FunTFBS conservation filter

Targets with a functional binding site (FunTFBS) (9):
Cagra.0080s0002, Cagra.0154s0014, Cagra.0891s0024, Cagra.1225s0012, Cagra.1917s0023, Cagra.2306s0013, Cagra.3086s0002, Cagra.5641s0055, Cagra.5647s0041

Targets with a motif in a conserved element (54):
Cagra.0884s0003, Cagra.0179s0045, Cagra.0202s0020, Cagra.12117s0005, Cagra.2129s0014, Cagra.6857s0002, Cagra.1841s0001, Cagra.4235s0004, Cagra.2925s0019, Cagra.5641s0040, Cagra.0645s0011, Cagra.0698s0018, Cagra.1707s0009, Cagra.2848s0083, Cagra.2350s0051, Cagra.0751s0031, Cagra.3373s0052, Cagra.4431s0004, Cagra.0925s0078, Cagra.0228s0018, Cagra.0084s0049, Cagra.0612s0060, Cagra.1595s0030, Cagra.2098s0002, Cagra.1398s0035,
Cagra.4354s0013, Cagra.6197s0009, Cagra.5641s0070, Cagra.0448s0030, Cagra.0094s0003, Cagra.0664s0069, Cagra.2238s0078, Cagra.0133s0085, Cagra.11502s0005, Cagra.2961s0037, Cagra.0608s0014, Cagra.11220s0008, Cagra.0342s0031, Cagra.6624s0003, Cagra.1329s0010, Cagra.5163s0015, Cagra.1725s0095, Cagra.0495s0001, Cagra.0248s0060, Cagra.14002s0009, Cagra.1876s0001, Cagra.4239s0001, Cagra.1961s0027, Cagra.0712s0037, Cagra.0635s0013,
Cagra.1085s0031, Cagra.2471s0053, Cagra.1336s0012, Cagra.2383s0002
